C5-Branched dibasic acid metabolism - Candidatus Nitrosymbiomonas proteolyticus
KEGG pathway npy00660
Organism: Candidatus Nitrosymbiomonas proteolyticus (Prokaryotes > Bacteria > Armatimonadota > Nitrosymbiomonas)
Genes are placed on KEGG's reference pathway by orthology. The organism may not use every step.
Class: Metabolism > Carbohydrate metabolism

[Isoleucine biosynthesis, pyruvate => 2-oxobutanoate (module M00535, partly present)]
(1) Pyruvate => (R)-2-Methylmalate. Reaction R07399. No gene is listed for this step.
(2) (R)-2-Methylmalate <=> 2-Methylmaleate. (R)-2-Methylmalate <=> 2-Methylmaleate + H2O (R03896, EC 4.2.1.35). Catalysed by 3-isopropylmalate/(R)-2-methylmalate dehydratase large subunit: NPRO_04260; 3-isopropylmalate/(R)-2-methylmalate dehydratase small subunit: NPRO_16200.
(3) 2-Methylmaleate <=> D-erythro-3-Methylmalate. 2-Methylmaleate + H2O <=> D-erythro-3-Methylmalate (R03898, EC 4.2.1.35). Catalysed by 3-isopropylmalate/(R)-2-methylmalate dehydratase large subunit: NPRO_04260; 3-isopropylmalate/(R)-2-methylmalate dehydratase small subunit: NPRO_16200.
(4) D-erythro-3-Methylmalate <=> 2-Oxobutanoate. 2-Oxobutanoate + CO2 + NADH + H+ <=> D-erythro-3-Methylmalate + NAD+ (R00994, EC 1.1.1.85). Catalysed by 3-isopropylmalate dehydrogenase: NPRO_21580.

[Further reactions]
Itaconate <=> Itaconyl-CoA. ATP + Itaconate + CoA <=> ADP + Orthophosphate + Itaconyl-CoA (R02404, EC 6.2.1.5). Catalysed by succinyl-CoA synthetase alpha subunit: NPRO_16690; succinyl-CoA synthetase beta subunit: NPRO_23400.
